Organism: Phytophthora rubi. Proteins placed by automatic annotation (unreviewed entries).

Other members. Genes: PR003_g798 (A0A6A3P2Z4), PR003_g12410 (A0A6A4F9U7), PR003_g7729 (A0A6A4FXA2)

Pathway: protein sumoylation (protein modification) in Phytophthora rubi.
